A KEGG organism pathway
Organism: Moraxella catarrhalis 25239 (Prokaryotes > Bacteria > other Gammaproteobacteria > Moraxella)
Derived from the reference map by orthology, which does not show that the pathway is active here.

## Reactions
- Palmitoyl-CoA => Hexadecanoic acid. Palmitoyl-CoA + H2O <=> CoA + Hexadecanoic acid (R01274, EC 3.1.2.20). Catalysed by acyl-CoA thioesterase II: tesB (MC25239_01724).
- Stearoyl-CoA => Oleoyl-CoA. Stearoyl-CoA + 2 Ferrocytochrome b5 + Oxygen + 2 H+ <=> Oleoyl-CoA + 2 Ferricytochrome b5 + 2 H2O (R02222, EC 1.14.19.1). Catalysed by stearoyl-CoA desaturase (Delta-9 desaturase): MC25239_00464.
- Palmitoyl-CoA => Palmitoleoyl-CoA. Palmitoyl-CoA + 2 Ferrocytochrome b5 + Oxygen + 2 H+ <=> Palmitoleoyl-CoA + 2 Ferricytochrome b5 + 2 H2O (R12173, EC 1.14.19.1). Catalysed by stearoyl-CoA desaturase (Delta-9 desaturase): MC25239_00464.

This pathway is Biosynthesis of unsaturated fatty acids - Moraxella catarrhalis 25239.
KEGG pathway mcat01040
Class: Metabolism > Lipid metabolism
